A KEGG organism pathway
Organism: Caloramator sp. E03 (Prokaryotes > Bacteria > Clostridia > Caloramator)
The steps and any description are KEGG's general ones. This genome's genes are matched to them by orthology.

Reactions:
* Hydrogen selenide => Selenophosphoric acid. ATP + Hydrogen selenide + H2O <=> AMP + Selenophosphoric acid + Orthophosphate (R03595, EC 2.7.9.3). Catalysed by selenide, water dikinase: selD (FDN13_01465).
* L-Seryl-tRNA(Sec) + Selenophosphoric acid => L-Selenocysteinyl-tRNA(Sec). L-Seryl-tRNA(Sec) + Selenophosphoric acid <=> L-Selenocysteinyl-tRNA(Sec) + Orthophosphate (R08219, EC 2.9.1.1). Catalysed by L-seryl-tRNA(Ser) seleniumtransferase: FDN13_01460.
* L-Selenocystathionine => Selenohomocysteine. L-Selenocystathionine + H2O <=> Selenohomocysteine + Ammonia + Pyruvate (R04941, EC 4.4.1.13). Catalysed by cysteine-S-conjugate beta-lyase: FDN13_03585, FDN13_03765, FDN13_10760.
* Selenohomocysteine => L-Selenomethionine. Selenohomocysteine + 5-Methyltetrahydropteroyltri-L-glutamate <=> L-Selenomethionine + Tetrahydropteroyltri-L-glutamate (R09365, EC 2.1.1.13). Catalysed by 5-methyltetrahydrofolate--homocysteine methyltransferase: FDN13_01255.
* L-Selenomethionine => Methaneselenol. L-Selenomethionine + H2O <=> Methaneselenol + Ammonia + 2-Oxobutanoate (R04770, EC 4.4.1.11). Catalysed by methionine-gamma-lyase: FDN13_05700.
* L-Selenomethionine => Selenomethionyl-tRNA(Met). ATP + L-Selenomethionine + tRNA(Met) <=> AMP + Diphosphate + Selenomethionyl-tRNA(Met) (R04773, EC 6.1.1.10). Catalysed by methionyl-tRNA synthetase: metG (FDN13_06905).
* Selenite => Hydrogen selenide. Hydrogen selenide + 3 NADP+ + 3 H2O <=> Selenite + 3 NADPH + 5 H+ (R03596, EC 1.8.1.9). Catalysed by thioredoxin reductase (NADPH): FDN13_10115, trxB (FDN13_13550).
* Methylselenic acid => Methaneselenol. 2 NADPH + 2 H+ + Methylselenic acid <=> 2 NADP+ + 2 H2O + Methaneselenol (R09372, EC 1.8.1.9). Catalysed by thioredoxin reductase (NADPH): FDN13_10115, trxB.

The pathway described above: Selenocompound metabolism - Caloramator sp. E03
KEGG pathway cale00450
Class: Metabolism > Metabolism of other amino acids
